# Amphetamine addiction - Marmota marmota marmota (Alpine marmot)
KEGG pathway mmma05031
Organism: Marmota marmota marmota (Alpine marmot) (Eukaryotes > Animals > Mammals > Rodents)
Derived from the reference map by orthology, which does not show that the pathway is active here.
Class: Human Diseases > Substance dependence

[Interactions and regulation (reference wiring, genes placed by orthology)]
  Key: -> activation, -| inhibition, => induced expression, =| repressed expression, --- binding, -+- dissociation, ..> indirect effect, -/- lost interaction, ... state change.
  Dopamine -> Drd1
  Amfetamine (INN) -| Maoa/107144315 [MAO]
  Prkca/Prkcb/Prkcg -> Slc6a3
  Slc6a3 --- Stx1a
  L-Glutamate -> Grin1 group (Grin1, Grin2a, Grin2b, Grin2c, Grin2d, Grin3b, 125610679 [GRIN3A]); Gria1 group (Gria1, Gria2, Gria3, Gria4)
  Calcium cation --- Calm2 group (Calm2, Calml4, Calm1, Calm3, Calml6, 107150315 [CALM], 107150317 [CALM], 107153315 [CALM])
  Calm2 group -> Camk2d group (Camk2d, Camk2a, Camk2b, Camk2g, Camk4)
  Camk2d group -> Creb1 group (Creb1, Atf2, Atf4, Creb3l1, Creb3, Creb3l2, Creb3l4, Creb5, Atf6b)
  Creb1 group => Pdyn; Arc; Fos
  Amfetamine (INN) -> Th
  Amfetamine (INN) -> Camk2a group (Camk2d, Camk2a, Camk2b, Camk2g)
  Camk2a group -> Slc6a3
  Drd1 -> Gnas/107137583 [GNAS]
  Gnas/107137583 [GNAS] -> Adcy5
  Adcy5 -> 3',5'-Cyclic AMP
  3',5'-Cyclic AMP -> Prkaca/Prkacb/107135580 [PKA]
  Prkaca/Prkacb/107135580 [PKA] -> Gria1 group; Grin1 group; Cacna1c/Cacna1d (phosphorylation)
  Ppp1r1b -| Ppp1cb group (Ppp1cb, Ppp1cc, Ppp1ca, 107149865 [PPP1C])
  Ppp1cb group -| Creb1 group (dephosphorylation)
  Calm2 group -> Ppp3ca group (Ppp3ca, Ppp3cc, Ppp3cb, Ppp3r1, Ppp3r2)
  Creb1 group => Fosb
  Fosb --- Jun; Sirt1; Hdac1/Hdac2
  Fosb =| Fos
  Sirt1 =| Fos
  Hdac1/Hdac2 =| Fos

[Genes]
  Maoa (107144205): amine oxidase [flavin-containing] A [K00274; EC 1.4.3.4]
  107144315: amine oxidase [flavin-containing] B [K00274; EC 1.4.3.4]
  Th (107156899): tyrosine 3-monooxygenase [K00501; EC 1.14.16.2]
  Ddc (107146254): aromatic-L-amino-acid decarboxylase isoform X1 [K01593; EC 4.1.1.28, 4.1.1.105]
  Calm2 (107137302): calmodulin-2 isoform X1 [K02183]
  Calml4 (107137985): LOW QUALITY PROTEIN: calmodulin-like protein 4 [K02183]
  Calm1 (107149860): calmodulin-1 [K02183]
  107150315: calmodulin-like [K02183]
  107150317: calmodulin-like protein 3 [K02183]
  Calm3 (107151326): calmodulin-3 [K02183]
  107153315: calmodulin-like [K02183]
  Calml6 (107155450): calmodulin-like protein 6 [K02183]
  Prkca (107158309): protein kinase C alpha type [K02677; EC 2.7.11.13]
  Drd1 (107148153): dopamine receptor D1 [K04144]
  107135580: cAMP-dependent protein kinase catalytic subunit beta [K04345; EC 2.7.11.11]
  Prkaca (107144974): cAMP-dependent protein kinase catalytic subunit alpha [K04345; EC 2.7.11.11]
  Prkacb (107158295): cAMP-dependent protein kinase catalytic subunit beta isoform X1 [K04345; EC 2.7.11.11]
  Ppp3ca (107141348): protein phosphatase 3 catalytic subunit alpha isoform X1 [K04348; EC 3.1.3.16]
  Ppp3cc (107153931): serine/threonine-protein phosphatase 2B catalytic subunit gamma isoform isoform X1 [K04348; EC 3.1.3.16]
  Ppp3cb (107154781): serine/threonine-protein phosphatase 2B catalytic subunit beta isoform isoform X1 [K04348; EC 3.1.3.16]
  Atf4 (107155865): cyclic AMP-dependent transcription factor ATF-4 [K04374]
  Fos (107149351): protein c-Fos [K04379]
  Jun (107141712): transcription factor Jun [K04448]
  Atf2 (107136939): LOW QUALITY PROTEIN: cyclic AMP-dependent transcription factor ATF-2 [K04450]
  Camk2d (107141405): calcium/calmodulin-dependent protein kinase type II subunit delta isoform X9 [K04515; EC 2.7.11.17]
  Camk2a (107142680): calcium/calmodulin-dependent protein kinase type II subunit alpha isoform X1 [K04515; EC 2.7.11.17]
  Camk2b (107146068): calcium/calmodulin-dependent protein kinase type II subunit beta isoform X1 [K04515; EC 2.7.11.17]
  Camk2g (107158156): calcium/calmodulin-dependent protein kinase type II subunit gamma isoform X1 [K04515; EC 2.7.11.17]
  Stx1a (107147036): syntaxin-1A [K04560]
  Gnas (107137572): neuroendocrine secretory protein 55 [K04632]
  107137583: guanine nucleotide-binding protein G(s) subunit alpha [K04632]
  Cacna1c (107154890): voltage-dependent L-type calcium channel subunit alpha-1C isoform X1 [K04850]
  Cacna1d (107149619): voltage-dependent L-type calcium channel subunit alpha-1D isoform X1 [K04851]
  Slc6a3 (107146304): sodium-dependent dopamine transporter [K05036]
  Gria1 (107148089): glutamate receptor 1 isoform X1 [K05197]
  Gria2 (107141203): glutamate receptor 2 isoform X4 [K05198]
  Gria3 (107153037): glutamate receptor 3 [K05199]
  Gria4 (107145895): glutamate receptor 4 isoform X2 [K05200]
  Grin1 (107159190): glutamate receptor ionotropic, NMDA 1 isoform X1 [K05208]
  Grin2a (107146628): glutamate receptor ionotropic, NMDA 2A [K05209]
  Grin2b (107152685): glutamate receptor ionotropic, NMDA 2B [K05210]
  Grin2c (107157872): glutamate receptor ionotropic, NMDA 2C [K05211]
  Grin2d (107151575): glutamate receptor ionotropic, NMDA 2D [K05212]
  125610679: glutamate receptor ionotropic, NMDA 3A [K05213]
  Grin3b (107157402): glutamate receptor ionotropic, NMDA 3B [K05214]
  Camk4 (107150398): calcium/calmodulin-dependent protein kinase type IV isoform X1 [K05869; EC 2.7.11.17]
  Creb1 (107138645): cyclic AMP-responsive element-binding protein 1 isoform X2 [K05870]
  Hdac1 (107142001): histone deacetylase 1 [K06067; EC 3.5.1.98]
  Hdac2 (107154686): histone deacetylase 2 [K06067; EC 3.5.1.98]
  Ppp3r1 (107137223): calcineurin subunit B type 1 [K06268]
  Ppp3r2 (107147622): calcineurin subunit B type 2 [K06268]
  Ppp1cb (107137392): serine/threonine-protein phosphatase PP1-beta catalytic subunit [K06269; EC 3.1.3.16]
  107149865: serine/threonine-protein phosphatase PP1-beta catalytic subunit [K06269; EC 3.1.3.16]
  Ppp1cc (107156435): serine/threonine-protein phosphatase PP1-gamma catalytic subunit [K06269; EC 3.1.3.16]
  Ppp1ca (107157002): serine/threonine-protein phosphatase PP1-alpha catalytic subunit [K06269; EC 3.1.3.16]
  Adcy5 (107143106): adenylate cyclase type 5 [K08045; EC 4.6.1.1]
  Slc18a2 (107152812): synaptic vesicular amine transporter [K08155]
  Slc18a1 (107153853): chromaffin granule amine transporter isoform X1 [K08155]
  Fosb (107151348): protein FosB [K09029]
  Creb5 (107146134): cyclic AMP-responsive element-binding protein 5 isoform X2 [K09047]
  Creb3l1 (107135791): cyclic AMP-responsive element-binding protein 3-like protein 1 isoform X3 [K09048]
  Creb3 (107147808): cyclic AMP-responsive element-binding protein 3 [K09048]
  Creb3l2 (107149021): cyclic AMP-responsive element-binding protein 3-like protein 2 [K09048]
  Creb3l4 (107156760): cyclic AMP-responsive element-binding protein 3-like protein 4 isoform X1 [K09048]
  Atf6b (107143753): cyclic AMP-dependent transcription factor ATF-6 beta isoform X1 [K09049]
  Sirt1 (107154762): NAD-dependent protein deacetylase sirtuin-1 [K11411; EC 2.3.1.286]
  Ppp1r1b (107160041): protein phosphatase 1 regulatory subunit 1B [K15494]
  Pdyn (107159414): proenkephalin-B [K15840]
  Arc (107143067): activity-regulated cytoskeleton-associated protein [K15867]
  Prkcb (107146552): protein kinase C beta type isoform X1 [K19662; EC 2.7.11.13]
  Prkcg (107158898): protein kinase C gamma type [K19663; EC 2.7.11.13]
